Isopentenyl diphosphate biosynthesis via DXP pathway in Actinomarinicola tropica

Class: Isoprenoid biosynthesis. Proteins placed by automatic annotation (unreviewed entries).

Sub-pathway: isopentenyl diphosphate from 1-deoxy-D-xylulose 5-phosphate
Step 1 of 6: 1-deoxy-D-xylulose-5-phosphate reductoisomerase (EC 1.1.1.267). Genes: dxr (GH723_06945, A0A5Q2RKD6)
  2-C-methyl-D-erythritol 4-phosphate + NADP(+) = 1-deoxy-D-xylulose 5-phosphate + NADPH + H(+) [RHEA:13717]
Step 3 of 6: 4-(cytidine 5'-diphospho)-2-C-methyl-D-erythritol kinase (EC 2.7.1.148). Genes: ispE (GH723_13400, A0A5Q2RM40)
  4-CDP-2-C-methyl-D-erythritol + ATP = 4-CDP-2-C-methyl-D-erythritol 2-phosphate + ADP + H(+) [RHEA:18437]
Step 4 of 6: 2-C-methyl-D-erythritol 2,4-cyclodiphosphate synthase (EC 4.6.1.12). Genes: ispF (GH723_15950, A0A5Q2RLW6)
  4-CDP-2-C-methyl-D-erythritol 2-phosphate = 2-C-methyl-D-erythritol 2,4-cyclic diphosphate + CMP [RHEA:23864]
Step 5 of 6: (E)-4-hydroxy-3-methylbut-2-enyl-diphosphate synthase (flavodoxin) (EC 1.17.7.3). Genes: ispG (GH723_06955, A0A5Q2RDC7)
  (2E)-4-hydroxy-3-methylbut-2-enyl diphosphate + oxidized [flavodoxin] + H2O + 2 H(+) = 2-C-methyl-D-erythritol 2,4-cyclic diphosphate + reduced [flavodoxin] [RHEA:43604]
Step 6 of 6: 4-hydroxy-3-methylbut-2-enyl diphosphate reductase (EC 1.17.7.4). Genes: ispH (GH723_09150, A0A5Q2RPV6)
  isopentenyl diphosphate + 2 oxidized [2Fe-2S]-[ferredoxin] + H2O = (2E)-4-hydroxy-3-methylbut-2-enyl diphosphate + 2 reduced [2Fe-2S]-[ferredoxin] + 2 H(+) [RHEA:24488]
  dimethylallyl diphosphate + 2 oxidized [2Fe-2S]-[ferredoxin] + H2O = (2E)-4-hydroxy-3-methylbut-2-enyl diphosphate + 2 reduced [2Fe-2S]-[ferredoxin] + 2 H(+) [RHEA:24825]
